Pathway: Sphingolipid metabolism - Falco peregrinus (peregrine falcon)
KEGG pathway fpg00600
Organism: Falco peregrinus (peregrine falcon) (Eukaryotes > Animals > Birds > Falconiformes)
Genes are placed on KEGG's reference pathway by orthology. The organism may not use every step.
Class: Metabolism > Lipid metabolism

Sphingosine biosynthesis (module M00099, complete in this genome):
(1) Palmitoyl-CoA => 3-Dehydrosphinganine. Palmitoyl-CoA + L-Serine <=> 3-Dehydrosphinganine + CoA + CO2 (R01281, EC 2.3.1.50). Catalysed by serine palmitoyltransferase: SPTLC2 (101915013), SPTLC1 (101915694), SPTLC3 (101918113).
(2) 3-Dehydrosphinganine => Sphinganine. Sphinganine + NADP+ <=> 3-Dehydrosphinganine + NADPH + H+ (R02978, EC 1.1.1.102). Catalysed by 3-dehydrosphinganine reductase: KDSR (101922765).
(3) Sphinganine => Dihydroceramide. Acyl-CoA + Sphinganine <=> CoA + Dihydroceramide (R06517, EC 2.3.1.291, 2.3.1.297, 2.3.1.298, 2.3.1.299). Catalysed by sphingoid base N-stearoyltransferase: CERS1 (101923637); sphingoid base N-palmitoyltransferase: CERS5 (101913508), CERS6 (101920423); very-long-chain ceramide synthase: MINDY1 (101919852), 101922241; very-long-chain ceramide synthase / ultra-long-chain ceramide synthase: CERS3 (101915529).
(4) Dihydroceramide => N-Acylsphingosine. Dihydroceramide + 2 Ferrocytochrome b5 + Oxygen + 2 H+ <=> N-Acylsphingosine + 2 Ferricytochrome b5 + 2 H2O (R06519, EC 1.14.19.17). Catalysed by sphingolipid 4-desaturase/C4-monooxygenase: DEGS2 (101918839), DEGS1 (101919611).
(5) N-Acylsphingosine => Sphingosine. N-Acylsphingosine + H2O <=> Fatty acid + Sphingosine (R01494, EC 3.5.1.23). Catalysed by acid ceramidase: ASAH1 (101917300); neutral ceramidase: ASAH2 (101922478).

Further reactions:
- Dihydroceramide => Sphinganine. Dihydroceramide + H2O <=> Fatty acid + Sphinganine (R06518, EC 3.5.1.23). Catalysed by acid ceramidase: ASAH1; neutral ceramidase: ASAH2.
- Phytoceramide => Phytosphingosine. Phytoceramide + H2O <=> Fatty acid + Phytosphingosine (R06528, EC 3.5.1.23). Catalysed by acid ceramidase: ASAH1; neutral ceramidase: ASAH2.
- Sphingosine => N-Acylsphingosine. Acyl-CoA + Sphingosine <=> CoA + N-Acylsphingosine (R01496, EC 2.3.1.291, 2.3.1.297, 2.3.1.298, 2.3.1.299). Catalysed by sphingoid base N-stearoyltransferase: CERS1; sphingoid base N-palmitoyltransferase: CERS5, CERS6; very-long-chain ceramide synthase: MINDY1, 101922241; very-long-chain ceramide synthase / ultra-long-chain ceramide synthase: CERS3.

Compounds on the reference map, across all species:
L-Serine; Palmitoyl-CoA; N-Acylsphingosine; Sphingosine; Ethanolamine phosphate; Sphingomyelin; Sphinganine; Sphinganine 1-phosphate; Glucosylceramide; Lactosylceramide; Psychosine; Galactosylceramide; 3-Dehydrosphinganine; Ceramide 1-phosphate; D-Glucosylsphingosine; Globoside; Lactosylceramide sulfate; Sphingosyl-phosphocholine; GM3; alpha-D-Galactosyl-(1->4)-beta-D-galactosyl-(1->4)-beta-D-glucosyl-(1<->1)-ceramide; N-Acetyl-D-galactosaminyl-(N-acetylneuraminyl)-D-galactosyl-D-glucosylceramide; D-Galactosyl-N-acetyl-D-galactosaminyl-(N-acetylneuraminyl)-D-galactosyl-D-glucosylceramide; Ceramide 2-aminoethylphosphonate; Ceramide phosphoethanolamine; Sphingosine 1-phosphate; Sulfatide; Digalactosylceramide; Digalactosylceramide sulfate; GM4; GA2; GA1; Dihydroceramide; Phytosphingosine; Phytoceramide; Gangliotriaosylceramide-II3 sulfate

Modules complete in this genome:
- Lactosylceramide biosynthesis (M00066)
- Sphingosine biosynthesis (M00099)
- Sphingosine degradation (M00100)
- Sulfoglycolipids biosynthesis, ceramide/1-alkyl-2-acylglycerol => sulfatide/seminolipid (M00067)
- Ceramide biosynthesis (M00094)

Related pathways:
- Glycine, serine and threonine metabolism; Glycosphingolipid biosynthesis - lacto and neolacto series; Glycosphingolipid biosynthesis - globo and isoglobo series; Glycosphingolipid biosynthesis - ganglio series
